cell > organisation > cytoskeleton > Myosin
Chlamydomonas reinhardtii, MapMan bin assignment (MapMan 3, JGI v5.5)

Identifier: 31.1.1.3
Parent bin: cell > organisation > cytoskeleton
Child terms with annotated genes: cell > organisation > cytoskeleton > Myosin > Class XI;cell (3); cell > organisation > cytoskeleton > Myosin > Class VII;cell (1)

cell > organisation > cytoskeleton > Myosin > Class XI;cell (3):
CHLRE_03g197800v5, CHLRE_13g563800v5, CHLRE_16g658650v5

cell > organisation > cytoskeleton > Myosin > Class VII;cell (1):
CHLRE_09g416250v5
